EMBL GEMs Mycobacterium marinum E11: Fatty Acid Degradation
Organism: Mycobacterium marinum E11
3 reactions and 11 genes.
The model file names no subsystems; reactions are grouped by the subsystem or pathway that their identifiers have in BiGG, VMH, KEGG or MetaCyc, so a group may be only a fragment of its pathway.

1. Acyl-CoA dehydrogenase (butanoyl-CoA), EC 1.3.99.2
   Crotonoyl-CoA + H+ + Nicotinamide adenine dinucleotide - reduced => Butanoyl-CoA + Nicotinamide adenine dinucleotide  (cytosol)
   Genes: MMARE11_RS19005 or MMARE11_RS18470 or hsaA or MMARE11_RS06065 or WP_099052698.1

2. Acyl-CoA dehydrogenase (hexanoyl-CoA), EC 1.3.1.44
   H+ + Trans-Hex-2-enoyl-CoA + Nicotinamide adenine dinucleotide - reduced => Hexanoyl-CoA (n-C6:0CoA) + Nicotinamide adenine dinucleotide  (cytosol)
   Genes: MMARE11_RS19005 or hsaA or MMARE11_RS06065

3. Fatty acid  CoA ligase  tetradecanoate
   ATP + Coenzyme A + Tetradecanoate (n-C14:0) => AMP + Diphosphate + Tetradecanoyl-CoA (n-C14:0CoA)  (cytosol)
   Genes: fadD2 or MMARE11_RS11175 or MMARE11_RS03275 or fadD8 or MMARE11_RS07475 or WP_099052657.1

Genes: MMARE11_RS19005, MMARE11_RS18470, hsaA, MMARE11_RS06065, WP_099052698.1, fadD2, MMARE11_RS11175, MMARE11_RS03275, fadD8, MMARE11_RS07475, WP_099052657.1